Purine nucleoside salvage in Peteryoungia glycinendophytica

Class: Purine metabolism. Proteins placed by automatic annotation (unreviewed entries).

Other members. Genes: FJQ55_00295 (A0A504UWC2)
